Organism: Sus scrofa

Ligands in cell-cell communication lists:
- INSL3 (Insulin-like 3): listed by ConnectomeDB2025; inferred from the human pair; PMID 12114498, 15649866, 16411781, 20560146
- RLN2: listed by ConnectomeDB2025; inferred from the human pair; PMID 11809971, 12506116, 15649866, 16411781, 28607406
- RLN3 (Relaxin-3): listed by ConnectomeDB2025; inferred from the human pair; PMID 16411781

Receptor: RXFP2